7,8-dihydroneopterin triphosphate biosynthesis in Acidothermus cellulolyticus 11B

Class: Cofactor biosynthesis. Proteins placed by automatic annotation (unreviewed entries).

Sub-pathway: 7,8-dihydroneopterin triphosphate from GTP
Step 1 of 1: GTP cyclohydrolase I (EC 3.5.4.16). Genes: folE (Acel_0205, A0LRB9), folE (Acel_1665, A0LVH7)
  GTP + H2O = 7,8-dihydroneopterin 3'-triphosphate + formate + H(+) [RHEA:17473]
